Coenzyme metabolism > thiamine pyrophosphate biosynthesis > thiamine diphosphokinase
Amborella trichopoda, MapMan bin assignment (PLAZA 5.0)

Identifier: 7.2.3
Parent bin: Coenzyme metabolism > thiamine pyrophosphate biosynthesis

Genes assigned to this bin (1):
- ATR0693G457
